Cell Envelope Biosynthesis in Dubosiella newyorkensis NYU BL A4
Subsystem of EMBL GEMs Dubosiella newyorkensis NYU BL A4, a genome-scale metabolic model of Dubosiella newyorkensis NYU BL A4. It holds 39 reactions and 30 genes.
The model file names no subsystems; reactions are grouped by the subsystem or pathway that their identifiers have in BiGG, VMH, KEGG or MetaCyc, so a group may be only a fragment of its pathway.

reaction | equation | compartment | EC | gene rule | PMID
AACPS3: Acyl-[acyl-carrier-protein] synthetase  (n-C16:0) | Acyl carrier protein + ATP + Hexadecanoate (n-C16:0) -> AMP + Palmitoyl-ACP (n-C16:0ACP) + Diphosphate | cytosol | 6.2.1.20 | - | -
ALAALAr: D-alanine-D-alanine ligase (reversible) | 2 D-Alanine + ATP <-> ADP + D-Alanyl-D-alanine + H+ + Phosphate | cytosol | 6.3.2.4 | WP_076341399.1 | -
UGMDDS: UDP-N-acetylmuramoyl-L-alanyl-D-glutamyl-meso-2,6-diaminopimeloyl-D-alanyl-D-alanine synthetase | D-Alanyl-D-alanine + ATP + UDP-N-acetylmuramoyl-L-alanyl-D-gamma-glutamyl-meso-2,6-diaminopimelate -> ADP + H+ + Phosphate + UDP-N-acetylmuramoyl-L-alanyl-D-glutamyl-meso-2,6-diaminopimeloyl-D-alanyl-D-alanine | cytosol | 6.3.2.10 | - | -
PAPPT3: Phospho-N-acetylmuramoyl-pentapeptide-transferase (meso-2,6-diaminopimelate) | Undecaprenyl phosphate + UDP-N-acetylmuramoyl-L-alanyl-D-glutamyl-meso-2,6-diaminopimeloyl-D-alanyl-D-alanine -> Undecaprenyl-diphospho-N-acetylmuramoyl-L-alanyl-D-glutamyl-meso-2,6-diaminopimeloyl-D-alanyl-D-alanine + UMP | cytosol | 2.7.8.13 | mraY | -
UAGPT3: UDP-N-acetylglucosamine-N-acetylmuramyl-(pentapeptide)pyrophosphoryl-undecaprenol N-acetylglucosamine transferase | UDP-N-acetyl-D-glucosamine + Undecaprenyl-diphospho-N-acetylmuramoyl-L-alanyl-D-glutamyl-meso-2,6-diaminopimeloyl-D-alanyl-D-alanine -> H+ + Undecaprenyl-diphospho-N-acetylmuramoyl-(N-acetylglucosamine)-L-ala-D-glu-meso-2,6-diaminopimeloyl-D-ala-D-ala + UDP | cytosol | 2.4.1.227 | murG or BO225_RS03890 | -
FACOAE100: Fatty-acid-CoA thioesterase (decanoate) | Decanoyl-CoA (n-C10:0CoA) + H2O -> Coenzyme A + Decanoate (n-C10:0) + H+ | cytosol | 3.1.2.2 | - | -
FACOAL120t2pp: Fatty-acid-CoA ligase (dodecanoate transport via vectoral Co-A coupling) | ATP [cytosol] + Coenzyme A [cytosol] + Dodecanoate (n-C12:0) [periplasm] + H+ [periplasm] -> AMP [cytosol] + Dodecanoyl-CoA (n-C12:0CoA) [cytosol] + H+ [cytosol] + Diphosphate [cytosol] | several | - | - | -
FACOAL141t2pp: Fatty-acid-CoA ligase (tetradecenoate transport via vectoral Co-A coupling) | ATP [cytosol] + Coenzyme A [cytosol] + H+ [periplasm] + Tetradecenoate (n-C14:1) [periplasm] -> AMP [cytosol] + H+ [cytosol] + Diphosphate [cytosol] + Tetradecenoyl-CoA (n-C14:1CoA) [cytosol] | several | - | - | -
FACOAE141: Fatty-acid-CoA thioesterase (tetradecenoate) | H2O + Tetradecenoyl-CoA (n-C14:1CoA) -> Coenzyme A + H+ + Tetradecenoate (n-C14:1) | cytosol | - | - | -
AACPS2: Acyl-[acyl-carrier-protein] synthetase  (n-C14:1) | Acyl carrier protein + ATP + Tetradecenoate (n-C14:1) -> AMP + Diphosphate + Cis-tetradec-7-enoyl-[acyl-carrier protein] (n-C14:1) | cytosol | 6.2.1.20 | - | -
FACOAL161t2pp: Fatty-acid-CoA ligase (hexadecenoate transport via vectoral Co-A coupling) | ATP [cytosol] + Coenzyme A [cytosol] + H+ [periplasm] + Hexadecenoate (n-C16:1) [periplasm] -> AMP [cytosol] + H+ [cytosol] + Hexadecenoyl-CoA (n-C16:1CoA) [cytosol] + Diphosphate [cytosol] | several | - | - | -
FACOAE161: Fatty-acid-CoA thioesterase (hexadecenoate) | H2O + Hexadecenoyl-CoA (n-C16:1CoA) -> Coenzyme A + H+ + Hexadecenoate (n-C16:1) | cytosol | - | - | -
G1PACT: Glucosamine-1-phosphate N-acetyltransferase | Acetyl-CoA + D-Glucosamine 1-phosphate -> N-Acetyl-D-glucosamine 1-phosphate + Coenzyme A + H+ | cytosol | 2.3.1.157 | BO225_RS00530 or BO225_RS02010 | -
UAGDP: UDP-N-acetylglucosamine diphosphorylase | N-Acetyl-D-glucosamine 1-phosphate + H+ + UTP -> Diphosphate + UDP-N-acetyl-D-glucosamine | cytosol | 2.7.7.23 | BO225_RS00530 or BO225_RS02010 | -
UAGCVT: UDP-N-acetylglucosamine 1-carboxyvinyltransferase | Phosphoenolpyruvate + UDP-N-acetyl-D-glucosamine -> Phosphate + UDP-N-acetyl-3-O-(1-carboxyvinyl)-D-glucosamine | cytosol | 2.5.1.7 | BO225_RS09070 | -
UAPGR: UDP-N-acetylenolpyruvoylglucosamine reductase | H+ + Nicotinamide adenine dinucleotide phosphate - reduced + UDP-N-acetyl-3-O-(1-carboxyvinyl)-D-glucosamine -> Nicotinamide adenine dinucleotide phosphate + UDP-N-acetylmuramate | cytosol | 1.3.1.98 | murB or WP_076341490.1 | -
UAMAS: UDP-N-acetylmuramoyl-L-alanine synthetase | L-Alanine + ATP + UDP-N-acetylmuramate -> ADP + H+ + Phosphate + UDP-N-acetylmuramoyl-L-alanine | cytosol | 6.3.2.8 | BO225_RS08600 | -
UAMAGS: UDP-N-acetylmuramoyl-L-alanyl-D-glutamate synthetase | ATP + D-Glutamate + UDP-N-acetylmuramoyl-L-alanine -> ADP + H+ + Phosphate + UDP-N-acetylmuramoyl-L-alanyl-D-glutamate | cytosol | 6.3.2.9 | murD | -
UAAGDS: UDP-N-acetylmuramoyl-L-alanyl-D-glutamyl-meso-2,6-diaminopimelate synthetase | Meso-2,6-Diaminoheptanedioate + ATP + UDP-N-acetylmuramoyl-L-alanyl-D-glutamate -> ADP + H+ + Phosphate + UDP-N-acetylmuramoyl-L-alanyl-D-gamma-glutamyl-meso-2,6-diaminopimelate | cytosol | 6.3.2.13 | BO225_RS04700 or BO225_RS10655 | -
G1PCTYT: Alpha-D-glucose cytidylyltransferase | CTP + D-Glucose 1-phosphate + H+ <-> Diphosphate + CDP-glucose | cytosol | 2.7.7.33 | rfbF | -
CDPGLC46DH: CDP glucose 4 6 dehydratase | CDP-glucose -> H2O + CDP-4-dehydro-6-deoxy-D-glucose | cytosol | 4.2.1.45 | - | -
CDP4D6DGLCRx: CDP 4 dehydro 6 deoxyglucose reductase | H+ + Nicotinamide adenine dinucleotide - reduced + CDP-4-dehydro-6-deoxy-D-glucose -> H2O + Nicotinamide adenine dinucleotide + CDP-4-dehydro-3-6-dideoxy-D-glucose | cytosol | - | - | -
CDPABEQS: CDP abequose synthase | H+ + Nicotinamide adenine dinucleotide - reduced + CDP-4-dehydro-3-6-dideoxy-D-glucose -> Nicotinamide adenine dinucleotide + CDP-abequose | cytosol | - | - | -
UDCPAT: Abequosyl transferase | CDP-abequose + Undecaprenyl diphosphate galactose-rhamnose-mannose -> CDP + H+ + Undecaprenyl diphosphate galactose-rhamnose-mannose-abequose | cytosol | - | - | -
OACT: O-antigen Acetyl-Transferase | Acetyl-CoA + Undecaprenyl diphosphate galactose-rhamnose-mannose-abequose -> Coenzyme A + Undecaprenyl diphosphate galactose-rhamnose-mannose-abequose-acetyl | cytosol | - | - | -
G1PTT: Glucose-1-phosphate thymidylyltransferase | DTTP + D-Glucose 1-phosphate + H+ -> DTDPglucose + Diphosphate | cytosol | 2.7.7.24 | rfbA or rfbF | -
TDPGDH: DTDPglucose 4,6-dehydratase | DTDPglucose -> DTDP-4-dehydro-6-deoxy-D-glucose + H2O | cytosol | 4.2.1.46 | BO225_RS04940 or rfbB or rfbG or BO225_RS05295 | -
TDPDRE: DTDP-4-dehydrorhamnose 3,5-epimerase | DTDP-4-dehydro-6-deoxy-D-glucose -> DTDP-4-dehydro-6-deoxy-L-mannose | cytosol | 5.1.3.13 | rfbC | -
TDPDRR: DTDP-4-dehydrorhamnose reductase | DTDP-4-dehydro-6-deoxy-L-mannose + H+ + Nicotinamide adenine dinucleotide phosphate - reduced -> DTDP-L-rhamnose + Nicotinamide adenine dinucleotide phosphate | cytosol | 1.1.1.133 | BO225_RS04060 or rfbD | -
UDCPRT: Rhamnosyl transferase | DTDP-L-rhamnose + Undecaprenyl diphosphate galactose -> DTDP + H+ + Undecaprenyl diphosphate galactose-rhamnose | cytosol | - | - | -
UDCPMT: Mannosyl transferase | GDP-D-mannose + Undecaprenyl diphosphate galactose-rhamnose -> GDP + H+ + Undecaprenyl diphosphate galactose-rhamnose-mannose | cytosol | - | - | -
GF6PTA: Glutamine-fructose-6-phosphate transaminase | D-Fructose 6-phosphate + L-Glutamine -> D-Glucosamine 6-phosphate + L-Glutamate | cytosol | 2.6.1.16 | glmS or BO225_RS06670 | -
PGAMT: Phosphoglucosamine mutase | D-Glucosamine 1-phosphate <-> D-Glucosamine 6-phosphate | cytosol | 5.4.2.10 | glmM | -
GLUR: Glutamate racemase | D-Glutamate <-> L-Glutamate | cytosol | 5.1.1.3 | murI | -
MAN1PT2: Mannose-1-phosphate guanylyltransferase (GDP) | GDP + H+ + D-Mannose 1-phosphate -> GDP-D-mannose + Phosphate | cytosol | 2.7.7.22 | BO225_RS09950 | -
UDCPDP: Undecaprenyl-diphosphatase | H2O + Undecaprenyl diphosphate -> H+ + Phosphate + Undecaprenyl phosphate | cytosol | - | BO225_RS02825 or BO225_RS05250 | -
UDCPGT: Undecaprenol-phosphate galactosephosphotransferase | 2 H+ + Undecaprenyl phosphate + UDPgalactose -> UMP + Undecaprenyl diphosphate galactose | cytosol | - | - | -
UDCPPtexi: Undecaprenyl phosphate transport (external to cytoplasm) | Undecaprenyl phosphate [extracellular space] -> Undecaprenyl phosphate [cytosol] | several | - | - | -
UDPGD: UDPglucose 6-dehydrogenase | H2O + 2 Nicotinamide adenine dinucleotide + UDPglucose -> 3 H+ + 2 Nicotinamide adenine dinucleotide - reduced + UDP-D-glucuronate | cytosol | 1.1.1.22 | BO225_RS10000 | -

Genes: WP_076341399.1, BO225_RS00530, BO225_RS02010, rfbF, rfbA, glmS, BO225_RS06670, murI, BO225_RS09950, mraY, glmM, rfbC, BO225_RS04060, rfbD, BO225_RS04940, rfbB, rfbG, BO225_RS05295, BO225_RS04700, BO225_RS10655, BO225_RS09070, murG, BO225_RS03890, murD, BO225_RS08600, murB, WP_076341490.1, BO225_RS02825, BO225_RS05250, BO225_RS10000